Organism: Columbina picui. Proteins placed by automatic annotation (unreviewed entries).

Sub-pathway: serotonin from L-tryptophan
Step 1 of 2: tryptophan 5-monooxygenase (EC 1.14.16.4). Genes: Tph2 (COLPIC_R06892, A0A7K4RMB2), Tph1 (COLPIC_R10104, A0A7K4S5Q8)
  (6R)-L-erythro-5,6,7,8-tetrahydrobiopterin + L-tryptophan + O2 = 5-hydroxy-L-tryptophan + (4aS,6R)-4a-hydroxy-L-erythro-5,6,7,8-tetrahydrobiopterin [RHEA:16709]

Pathway: serotonin biosynthesis (aromatic compound metabolism) in Columbina picui.
